Drain reactions (Biosynthetic precursors) in Aspergillus oryzae
Subsystem of iWV1314 (panAsp-GEM), a genome-scale metabolic model of Aspergillus oryzae. It holds 17 reactions.

Boundary reactions, cytosol, leaves the system: alpha-D-glucose 6-phosphate; beta-D-glucose 6-phosphate; beta-D-fructofuranose 6-phosphate; D-ribose 5-phosphate; D-erythrose 4-phosphate; D-glyceraldehyde 3-phosphate; glycerone phosphate; 3-phospho-D-glycerate; phosphoenolpyruvate; pyruvate; acetyl-CoA; 2-oxoglutarate; oxaloacetate.

Boundary reactions, mitochondrion, leaves the system: acetyl-CoA; 2-oxoglutarate; succinyl-CoA; oxaloacetate.